Hypericibacter-adhaerens (paromita98/RECONSTRUCTION-OF-GENOME-SCALE-METABOLIC-MODEL): reductive acetyl coenzyme A pathway I (homoacetogenic bacteria)
Organism: Hypericibacter adhaerens
6 reactions and 4 genes.

reaction | equation | compartment | EC | gene rule | PMID
Formate:NADP+ oxidoreductase | NADP + Formate -> CO2 + NADPH | cytosol | 1.17.1.10 | NZ_CP042582_1_208647_205948 | -
Formate:tetrahydrofolate ligase (ADP-forming) | ATP + Formate + Tetrahydrofolate -> Phosphate + ADP + 10-Formyltetrahydrofolate | cytosol | 6.3.4.3 | NZ_CP042582_1_1989591_1991252 | -
5,10-Methenyltetrahydrofolate 5-hydrolase(decyclizing) | H2O + 5-10-Methenyltetrahydrofolate <-> H+ + 10-Formyltetrahydrofolate | cytosol | 3.5.4.9 | NZ_CP042582_1_5451775_5452665 | -
5,10-methylenetetrahydrofolate:NADP+ oxidoreductase | NADP + 5-10-Methylenetetrahydrofolate <-> NADPH + 5-10-Methenyltetrahydrofolate | cytosol | 1.5.1.5 | NZ_CP042582_1_5451772_5452635 | -
carbon monoxide dehydrogenase/acetyl-CoA synthase (CODH/ACS) | H+ + Acetyl-CoA + H4MPT -> CoA + CO + 5-Methyl-H4MPT | cytosol | 1.2.7.4 | - | - Closed in the default model.
carbon-monoxide,water:ferredoxin oxidoreductase | H2O + 2 Oxidizedferredoxin + CO <-> 3 H+ + CO2 + 2 Reducedferredoxin | cytosol | 1.2.7.4 | - | -

Genes: NZ_CP042582_1_208647_205948, NZ_CP042582_1_1989591_1991252, NZ_CP042582_1_5451772_5452635, NZ_CP042582_1_5451775_5452665